D-ribose degradation in Zooshikella ganghwensis

Class: Carbohydrate metabolism. Proteins placed by automatic annotation (unreviewed entries).

Sub-pathway: D-ribose 5-phosphate from beta-D-ribopyranose
Step 1 of 2: D-ribose pyranase (EC 5.4.99.62). Genes: rbsD (B9G39_05850, A0A4P9VW70)
  beta-D-ribopyranose = beta-D-ribofuranose [RHEA:25432]
Step 2 of 2: ribokinase (EC 2.7.1.15). Genes: rbsK (B9G39_05870, A0A4P9VIG4)
  D-ribose + ATP = D-ribose 5-phosphate + ADP + H(+) [RHEA:13697]
